ATCC31280 (hongzhonglu/AlphaGEM): Glycerolipid metabolism
Organism: Actinosynnema pretiosum
121 reactions and 32 genes.

1. Lysophospholipase L1 (2-acylglycerophosphoethanolamine, n-C16:1) (periplasm), EC 3.1.1.5
   H2O + 1-Acyl-sn-glycero-3-phosphoethanolamine hexadec-9-enoyl <-> H+ + Glycerophosphoethanolamine + hexadecenoate  (cytosol)
   Genes: 42197.4.peg.5968 or 42197.4.peg.535

2. Lysophospholipase L2 (2-acylglycerophosphoethanolamine, n-C12:0), EC 3.1.1.5
   H2O + 2-Acyl-sn-glycero-3-phosphoethanolamine dodecanoyl <-> H+ + Glycerophosphoethanolamine + ddca  (cytosol)
   Genes: 42197.4.peg.5968 or 42197.4.peg.535

3. Lysophospholipase L1 (2-acylglycerophosphoethanolamine, n-C18:1) (periplasm), EC 3.1.1.5
   H2O + L-2-Lysophosphatidylethanolamine <-> H+ + Glycerophosphoethanolamine + octadecenoate  (cytosol)
   Genes: 42197.4.peg.535 or 42197.4.peg.5968

4. Lysophospholipase L2 (2-acylglycerophosphoethanolamine, n-C16:0), EC 3.1.1.5
   H2O + 2-Acyl-sn-glycero-3-phosphoethanolamine (n-C16:0) <-> H+ + Glycerophosphoethanolamine + Palmitate  (cytosol)
   Genes: 42197.4.peg.5968 or 42197.4.peg.535

5. Lysophospholipase L1 (2-acylglycerophosphotidate, n-C16:0) (periplasm), EC 3.1.1.5
   H2O + 1-hexadecanoyl-sn-glycerol 3-phosphate <-> 2 H+ + Glycerol-3-phosphate + Palmitate  (cytosol)
   Genes: 42197.4.peg.535 or 42197.4.peg.5968

6. isopentadecanoyl-CDPdiacylglycerol:sn-glycerol-3-phosphate 3-phosphatidyltransferase, EC 2.7.8.5
   Glycerol-3-phosphate + CDP-1,2-diisopentadecanoylglycerol <-> CMP + Diisopentadecanoylphosphatidylglycerophosphate  (cytosol)
   Genes: 42197.4.peg.2173 or 42197.4.peg.5543

7. Lysophospholipase L2 (2-acylglycerophosphotidate, n-C12:0), EC 3.1.1.5
   H2O + 2-dodecanoyl-sn-glycerol 3-phosphate <-> 2 H+ + Glycerol-3-phosphate + ddca  (cytosol)
   Genes: 42197.4.peg.5968 or 42197.4.peg.535

8. Lysophospholipase L1 (2-acylglycerophosphotidate, n-C12:0) (periplasm), EC 3.1.1.5
   H2O + 1-dodecanoyl-sn-glycerol 3-phosphate <-> H+ + Glycerol-3-phosphate + ddca  (cytosol)
   Genes: 42197.4.peg.535 or 42197.4.peg.5968

9. Lysophospholipase L2 (2-acylglycerophosphotidate, n-C18:1), EC 3.1.1.5
   H2O + 2-octadec-11-enoyl-sn-glycerol 3-phosphate <-> 2 H+ + Glycerol-3-phosphate + octadecenoate  (cytosol)
   Genes: 42197.4.peg.535 or 42197.4.peg.5968

10. Lysophospholipase L1 (2-acylglycerophosphotidate, n-C18:1) (periplasm), EC 3.1.1.5
   H2O + 1-octadec-11-enoyl-sn-glycerol 3-phosphate <-> 2 H+ + Glycerol-3-phosphate + octadecenoate  (cytosol)
   Genes: 42197.4.peg.535 or 42197.4.peg.5968

11. anteisopentadecanoyl-CDPdiacylglycerol:sn-glycerol-3-phosphate 3-phosphatidyltransferase, EC 2.7.8.5
   Glycerol-3-phosphate + CDP-1,2-dianteisopentadecanoylglycerol <-> CMP + Dianteisopentadecanoylphosphatidylglycerophosphate  (cytosol)
   Genes: 42197.4.peg.2173 or 42197.4.peg.5543

12. Phosphatidylglycerol synthase (n-C16:0), EC 2.7.8.5
   Glycerol-3-phosphate + CDP-1,2-dihexadecanoylglycerol <-> CMP + Phosphatidylglycerophosphate dihexadecanoyl  (cytosol)
   Genes: 42197.4.peg.5543 or 42197.4.peg.2173

13. Phosphatidylglycerol synthase (n-C18:1), EC 2.7.8.5
   Glycerol-3-phosphate + CDP-1,2-dioctadec-11-enoylglycerol <-> CMP + Phosphatidylglycerophosphate dioctadec-11-enoyl  (cytosol)
   Genes: 42197.4.peg.5543 or 42197.4.peg.2173

14. Lysophospholipase L2 (2-acylglycerophosphotidate, n-C18:0), EC 3.1.1.5
   H2O + 2-octadecanoyl-sn-glycerol 3-phosphate <-> 2 H+ + Glycerol-3-phosphate + ocdca  (cytosol)
   Genes: 42197.4.peg.5968 or 42197.4.peg.535

15. sn-glycerol 3-phosphate:ubiquinone oxidoreductase, EC 1.1.5.3
   Glycerol-3-phosphate + Q <-> Glycerone-phosphate + QH2  (cytosol)
   Genes: 42197.4.peg.6509

16. sn-glycerol 3-phosphate:quinone oxidoreductase, EC 1.1.5.3
   Glycerol-3-phosphate + Chinone <-> Glycerone-phosphate + Quinol  (cytosol)
   Genes: 42197.4.peg.6509

17. Lysophospholipase L1 (2-acylglycerophosphotidate, n-C18:0) (periplasm), EC 3.1.1.5
   H2O + 1-octadecanoyl-sn-glycerol 3-phosphate <-> H+ + Glycerol-3-phosphate + ocdca  (cytosol)
   Genes: 42197.4.peg.5968 or 42197.4.peg.535

18. isohexadecanoyl-CDPdiacylglycerol:sn-glycerol-3-phosphate 3-phosphatidyltransferase, EC 2.7.8.5
   CDP-1,2-diisohexadecanoylglycerol + Glycerol-3-phosphate <-> CMP + Diisohexadecanoylphosphatidylglycerophosphate  (cytosol)
   Genes: 42197.4.peg.2173 or 42197.4.peg.5543

19. Lysophospholipase L2 (2-acylglycerophosphotidate, n-C16:1), EC 3.1.1.5
   H2O + 2-hexadec-9-enoyl-sn-glycerol 3-phosphate <-> 2 H+ + hexadecenoate + Glycerol-3-phosphate  (cytosol)
   Genes: 42197.4.peg.5968 or 42197.4.peg.535

20. Phosphatidylglycerol synthase (n-C18:0), EC 2.7.8.5
   Glycerol-3-phosphate + CDP-1,2-dioctadecanoylglycerol <-> CMP + Phosphatidylglycerophosphate dioctadecanoyl  (cytosol)
   Genes: 42197.4.peg.2173 or 42197.4.peg.5543

21. Lysophospholipase L2 (2-acylglycerophosphotidate, n-C16:0), EC 3.1.1.5
   H2O + 2-hexadecanoyl-sn-glycerol 3-phosphate <-> 2 H+ + Glycerol-3-phosphate + Palmitate  (cytosol)
   Genes: 42197.4.peg.535 or 42197.4.peg.5968

22. Phosphatidylglycerol synthase (n-C14:1), EC 2.7.8.5
   Glycerol-3-phosphate + CDP-1,2-ditetradec-7-enoylglycerol <-> CMP + Phosphatidylglycerophosphate ditetradec-7-enoyl  (cytosol)
   Genes: 42197.4.peg.2173 or 42197.4.peg.5543

23. Lysophospholipase L2 (2-acylglycerophosphotidate, n-C14:0), EC 3.1.1.5
   H2O + 2-tetradecanoyl-sn-glycerol 3-phosphate <-> 2 H+ + Glycerol-3-phosphate + Myristic acid  (cytosol)
   Genes: 42197.4.peg.5968 or 42197.4.peg.535

24. ATP:glycerol 3-phosphotransferase, EC 2.7.1.30
   ATP + Glycerol <-> H+ + ADP + Glycerol-3-phosphate  (cytosol)
   Genes: 42197.4.peg.6507

25. anteisoheptadecanoyl-CDPdiacylglycerol:sn-glycerol-3-phosphate 3-phosphatidyltransferase, EC 2.7.8.5
   Glycerol-3-phosphate + CDP-1,2-dianteisoheptadecanoylglycerol <-> CMP + Dianteisoheptadecanoylphosphatidylglycerophosphate  (cytosol)
   Genes: 42197.4.peg.5543 or 42197.4.peg.2173

26. Phosphatidylglycerol synthase (n-C14:0), EC 2.7.8.5
   Glycerol-3-phosphate + CDP-1,2-ditetradecanoylglycerol <-> CMP + Phosphatidylglycerophosphate ditetradecanoyl  (cytosol)
   Genes: 42197.4.peg.2173 or 42197.4.peg.5543

27. isoheptadecanoyl-CDPdiacylglycerol:sn-glycerol-3-phosphate 3-phosphatidyltransferase, EC 2.7.8.5
   Glycerol-3-phosphate + CDP-1,2-diisoheptadecanoylglycerol <-> CMP + Diisoheptadecanoylphosphatidylglycerophosphate  (cytosol)
   Genes: 42197.4.peg.2173 or 42197.4.peg.5543

28. Lysophospholipase L1 (2-acylglycerophosphotidate, n-C16:1) (periplasm), EC 3.1.1.5
   H2O + 1-hexadec-9-enoyl-sn-glycerol 3-phosphate <-> 2 H+ + hexadecenoate + Glycerol-3-phosphate  (cytosol)
   Genes: 42197.4.peg.5968 or 42197.4.peg.535

29. isotetradecanoyl-CDPdiacylglycerol:sn-glycerol-3-phosphate 3-phosphatidyltransferase, EC 2.7.8.5
   Glycerol-3-phosphate + CDP-1,2-diisotetradecanoylglycerol <-> CMP + Diisotetradecanoylphosphatidylglycerophosphate  (cytosol)
   Genes: 42197.4.peg.5543 or 42197.4.peg.2173

30. Lysophospholipase L1 (2-acylglycerophosphotidate, n-C14:0) (periplasm), EC 3.1.1.5
   H2O + 1-tetradecanoyl-sn-glycerol 3-phosphate <-> H+ + Glycerol-3-phosphate + Myristic acid  (cytosol)
   Genes: 42197.4.peg.535 or 42197.4.peg.5968

31. Phosphatidylglycerol synthase (n-C12:0), EC 2.7.8.5
   Glycerol-3-phosphate + CDP-1,2-didodecanoylglycerol <-> CMP + Phosphatidylglycerophosphate didodecanoyl  (cytosol)
   Genes: 42197.4.peg.5543 or 42197.4.peg.2173

32. Phosphatidylglycerol synthase (n-C16:1), EC 2.7.8.5
   Glycerol-3-phosphate + CDP-1,2-dihexadec-9-enoylglycerol <-> CMP + Phosphatidylglycerophosphate dihexadec-9-enoyl  (cytosol)
   Genes: 42197.4.peg.5543 or 42197.4.peg.2173

33. Lysophospholipase L2 (2-acylglycerophosphoethanolamine, n-C14:0), EC 3.1.1.5
   H2O + 2-Acyl-sn-glycero-3-phosphoethanolamine tetradecanoyl <-> H+ + Glycerophosphoethanolamine + Myristic acid  (cytosol)
   Genes: 42197.4.peg.535 or 42197.4.peg.5968

34. Lysophospholipase L2 (2-acylglycerophosphoethanolamine, n-C18:1), EC 3.1.1.5
   H2O + 2-Acyl-sn-glycero-3-phosphoethanolamine octadec-11-enoyl <-> H+ + Glycerophosphoethanolamine + octadecenoate  (cytosol)
   Genes: 42197.4.peg.535 or 42197.4.peg.5968

35. Lysophospholipase L2 (2-acylglycerophosphoethanolamine, n-C18:0), EC 3.1.1.5
   H2O + 2-Acyl-sn-glycero-3-phosphoethanolamine (n-C18:0) <-> H+ + Glycerophosphoethanolamine + ocdca  (cytosol)
   Genes: 42197.4.peg.535 or 42197.4.peg.5968

36. Lysophospholipase L1 (2-acylglycerophosphoethanolamine, n-C14:0) (periplasm), EC 3.1.1.5
   H2O + 1-Acyl-sn-glycero-3-phosphoethanolamine tetradecanoyl <-> H+ + Glycerophosphoethanolamine + Myristic acid  (cytosol)
   Genes: 42197.4.peg.535 or 42197.4.peg.5968

37. Lysophospholipase L1 (2-acylglycerophosphoethanolamine, n-C12:0) (periplasm), EC 3.1.1.5
   H2O + 1-Acyl-sn-glycero-3-phosphoethanolamine dodecanoyl <-> H+ + Glycerophosphoethanolamine + ddca  (cytosol)
   Genes: 42197.4.peg.5968 or 42197.4.peg.535

38. Lysophospholipase L1 (2-acylglycerophosphoethanolamine, n-C16:0) (periplasm), EC 3.1.1.5
   H2O + 1-Acyl-sn-glycero-3-phosphoethanolamine hexadecanoyl <-> H+ + Glycerophosphoethanolamine + Palmitate  (cytosol)
   Genes: 42197.4.peg.5968 or 42197.4.peg.535

39. Lysophospholipase L1 (2-acylglycerophosphoglycerol, n-C16:0) (periplasm), EC 3.1.1.5
   H2O + 1-Acyl-sn-glycero-3-phosphoglycerol hexadecanoyl <-> H+ + Glycerophosphoglycerol + Palmitate  (cytosol)
   Genes: 42197.4.peg.5968 or 42197.4.peg.535

40. Lysophospholipase L2 (2-acylglycerophosphoglycerol, n-C16:0), EC 3.1.1.5
   H2O + 2-Acyl-sn-glycero-3-phosphoglycerol hexadecanoyl <-> H+ + Glycerophosphoglycerol + Palmitate  (cytosol)
   Genes: 42197.4.peg.5968 or 42197.4.peg.535

41. Lysophospholipase L1 (2-acylglycerophosphoglycerol, n-C16:1) (periplasm), EC 3.1.1.5
   H2O + 1-Acyl-sn-glycero-3-phosphoglycerol hexadec-9-enoyl <-> H+ + hexadecenoate + Glycerophosphoglycerol  (cytosol)
   Genes: 42197.4.peg.5968 or 42197.4.peg.535

42. Lysophospholipase L2 (2-acylglycerophosphoglycerol, n-C12:0), EC 3.1.1.5
   H2O + 2-Acyl-sn-glycero-3-phosphoglycerol dodecanoyl <-> H+ + ddca + Glycerophosphoglycerol  (cytosol)
   Genes: 42197.4.peg.5968 or 42197.4.peg.535

43. Lysophospholipase L1 (2-acylglycerophosphoglycerol, n-C12:0) (periplasm), EC 3.1.1.5
   H2O + 1-Acyl-sn-glycero-3-phosphoglycerol dodecanoyl <-> H+ + ddca + Glycerophosphoglycerol  (cytosol)
   Genes: 42197.4.peg.5968 or 42197.4.peg.535

44. Lysophospholipase L1 (2-acylglycerophosphoglycerol, n-C18:0) (periplasm), EC 3.1.1.5
   H2O + 1-Acyl-sn-glycero-3-phosphoglycerol octadecanoyl <-> H+ + Glycerophosphoglycerol + ocdca  (cytosol)
   Genes: 42197.4.peg.535 or 42197.4.peg.5968

45. Lysophospholipase L2 (2-acylglycerophosphoglycerol, n-C18:0), EC 3.1.1.5
   H2O + 2-Acyl-sn-glycero-3-phosphoglycerol octadecanoyl <-> H+ + Glycerophosphoglycerol + ocdca  (cytosol)
   Genes: 42197.4.peg.535 or 42197.4.peg.5968

46. Lysophospholipase L1 (2-acylglycerophosphoglycerol, n-C14:1) (periplasm), EC 3.1.1.5
   H2O + 1-Acyl-sn-glycero-3-phosphoglycerol tetradec-7-enoyl <-> H+ + Glycerophosphoglycerol + tetradecenoate  (cytosol)
   Genes: 42197.4.peg.5968 or 42197.4.peg.535

47. Lysophospholipase L2 (2-acylglycerophosphoglycerol, n-C14:0), EC 3.1.1.5
   H2O + 2-Acyl-sn-glycero-3-phosphoglycerol tetradecanoyl <-> H+ + Glycerophosphoglycerol + Myristic acid  (cytosol)
   Genes: 42197.4.peg.5968 or 42197.4.peg.535

48. Lysophospholipase L2 (2-acylglycerophosphoglycerol, n-C18:1), EC 3.1.1.5
   H2O + 2-Acyl-sn-glycero-3-phosphoglycerol octadec-11-enoyl <-> H+ + octadecenoate + Glycerophosphoglycerol  (cytosol)
   Genes: 42197.4.peg.5968 or 42197.4.peg.535

49. Lysophospholipase L1 (2-acylglycerophosphoglycerol, n-C14:0) (periplasm), EC 3.1.1.5
   H2O + 1-Acyl-sn-glycero-3-phosphoglycerol tetradecanoyl <-> H+ + Glycerophosphoglycerol + Myristic acid  (cytosol)
   Genes: 42197.4.peg.535 or 42197.4.peg.5968

50. Lysophospholipase L1 (2-acylglycerophosphoglycerol, n-C18:1) (periplasm), EC 3.1.1.5
   H2O + 1-Acyl-sn-glycero-3-phosphoglycerol octadec-11-enoyl <-> H+ + octadecenoate + Glycerophosphoglycerol  (cytosol)
   Genes: 42197.4.peg.5968 or 42197.4.peg.535

51. Lysophospholipase L2 (2-acylglycerophosphoglycerol, n-C16:1), EC 3.1.1.5
   H2O + 2-Acyl-sn-glycero-3-phosphoglycerol hexadec-9-enoyl <-> H+ + hexadecenoate + Glycerophosphoglycerol  (cytosol)
   Genes: 42197.4.peg.5968 or 42197.4.peg.535

52. Lysophospholipase L2 (2-acylglycerophosphoethanolamine, n-C16:1), EC 3.1.1.5
   H2O + 2-Acyl-sn-glycero-3-phosphoethanolamine hexadec-9-enoyl <-> H+ + Glycerophosphoethanolamine + hexadecenoate  (cytosol)
   Genes: 42197.4.peg.535 or 42197.4.peg.5968

53. Lysophospholipase L1 (2-acylglycerophosphoethanolamine, n-C14:1) (periplasm), EC 3.1.1.5
   H2O + 1-Acyl-sn-glycero-3-phosphoethanolamine tetradec-7-enoyl <-> H+ + Glycerophosphoethanolamine + tetradecenoate  (cytosol)
   Genes: 42197.4.peg.5968 or 42197.4.peg.535

54. Deoxylimonate A-ring-lactonohydrolase, EC 3.1.1.46
   H2O + Deoxylimonate <-> H+ + Deoxylimononic acid D-ring-lactone  (cytosol)
   Genes: 42197.4.peg.535 or 42197.4.peg.5968

55. 1-tetradecanoyl-sn-glycerol 3-phosphate O-acyltransferase (n-C14:0), EC 2.3.1.51
   H+ + Myristoyl-ACP + 1-tetradecanoyl-sn-glycerol 3-phosphate -> ACP + 1,2-ditetradecanoyl-sn-glycerol 3-phosphate  (cytosol)
   Genes: 42197.4.peg.1362 or 42197.4.peg.5899 or 42197.4.peg.6149 or 42197.4.peg.6047 or 42197.4.peg.6098 or 42197.4.peg.1387 or 42197.4.peg.5209 or 42197.4.peg.1617

56. CDP-diacylglycerol synthetase (n-C14:0), EC 2.7.7.41
   CTP + 1,2-ditetradecanoyl-sn-glycerol 3-phosphate <-> PPi + H+ + CDP-1,2-ditetradecanoylglycerol  (cytosol)
   Genes: 42197.4.peg.6003

57. Phosphatidylserine syntase (n-C14:0), EC 2.7.8.8
   L-Serine + CDP-1,2-ditetradecanoylglycerol -> 2 H+ + CMP + phosphatidylserine ditetradecanoyl  (cytosol)
   Genes: 42197.4.peg.419

58. Phosphatidylserine decarboxylase (n-C14:0), EC 4.1.1.65
   2 H+ + phosphatidylserine ditetradecanoyl <-> CO2 + phosphatidylethanolamine ditetradecanoyl  (cytosol)
   Genes: 42197.4.peg.420

59. isoheptadecanoyl-1-acylglycerol-3-phosphate O-acyltransferase, EC 2.3.1.51
   fa11coa + 1-isoheptadecanoyl-sn-glycerol 3-phosphate -> H+ + CoA + 1,2-diisoheptadecanoyl-sn-glycerol 3-phosphate  (cytosol)
   Genes: 42197.4.peg.6098 or 42197.4.peg.1617 or 42197.4.peg.1387 or 42197.4.peg.5209 or 42197.4.peg.1362 or 42197.4.peg.6149 or 42197.4.peg.6047 or 42197.4.peg.5899

60. isoheptadecanoyl-phosphatidate cytidylyltransferase, EC 2.7.7.41
   CTP + 1,2-diisoheptadecanoyl-sn-glycerol 3-phosphate <-> PPi + H+ + CDP-1,2-diisoheptadecanoylglycerol  (cytosol)
   Genes: 42197.4.peg.6003

61. isoheptadecanoyl-CDPdiacylglycerol-serine O-phosphatidyltransferase, EC 2.7.8.8
   L-Serine + CDP-1,2-diisoheptadecanoylglycerol -> 2 H+ + CMP + Diisoheptadecanoylphosphatidylserine  (cytosol)
   Genes: 42197.4.peg.419

62. isoheptadecanoyl-phosphatidylserine decarboxylase, EC 4.1.1.65
   2 H+ + Diisoheptadecanoylphosphatidylserine <-> CO2 + Diisoheptadecanoylphosphatidylethanolamine  (cytosol)
   Genes: 42197.4.peg.420

63. 1-tetradecanoyl-sn-glycerol 3-phosphate O-acyltransferase (n-C12:0), EC 2.3.1.51
   H+ + 1-dodecanoyl-sn-glycerol 3-phosphate + Dodecanoyl-ACP -> ACP + 1,2-didodecanoyl-sn-glycerol 3-phosphate  (cytosol)
   Genes: 42197.4.peg.1617 or 42197.4.peg.1387 or 42197.4.peg.5209 or 42197.4.peg.6098 or 42197.4.peg.6149 or 42197.4.peg.6047 or 42197.4.peg.5899 or 42197.4.peg.1362

64. CDP-diacylglycerol synthetase (n-C12:0), EC 2.7.7.41
   CTP + 1,2-didodecanoyl-sn-glycerol 3-phosphate <-> PPi + H+ + CDP-1,2-didodecanoylglycerol  (cytosol)
   Genes: 42197.4.peg.6003

65. Phosphatidylserine syntase (n-C12:0), EC 2.7.8.8
   L-Serine + CDP-1,2-didodecanoylglycerol -> 2 H+ + CMP + phosphatidylserine didodecanoyl  (cytosol)
   Genes: 42197.4.peg.419

66. Phosphatidylserine decarboxylase (n-C12:0), EC 4.1.1.65
   2 H+ + phosphatidylserine didodecanoyl <-> CO2 + phosphatidylethanolamine didodecanoyl  (cytosol)
   Genes: 42197.4.peg.420

67. stearoyl-1-acylglycerol-3-phosphate O-acyltransferase, EC 2.3.1.51
   H+ + strcoa + 1-octadecanoyl-sn-glycerol 3-phosphate -> CoA + 1,2-dioctadecanoyl-sn-glycerol 3-phosphate  (cytosol)
   Genes: 42197.4.peg.5899 or 42197.4.peg.6149 or 42197.4.peg.6047 or 42197.4.peg.1362 or 42197.4.peg.1387 or 42197.4.peg.5209 or 42197.4.peg.1617 or 42197.4.peg.6098

68. CDP-diacylglycerol synthetase (n-C18:0), EC 2.7.7.41
   CTP + 1,2-dioctadecanoyl-sn-glycerol 3-phosphate <-> PPi + H+ + CDP-1,2-dioctadecanoylglycerol  (cytosol)
   Genes: 42197.4.peg.6003

69. Phosphatidylserine syntase (n-C18:0), EC 2.7.8.8
   L-Serine + CDP-1,2-dioctadecanoylglycerol -> 2 H+ + CMP + phosphatidylserine dioctadecanoyl  (cytosol)
   Genes: 42197.4.peg.419

70. Phosphatidylserine decarboxylase (n-C18:0), EC 4.1.1.65
   2 H+ + phosphatidylserine dioctadecanoyl <-> CO2 + phosphatidylethanolamine dioctadecanoyl  (cytosol)
   Genes: 42197.4.peg.420

71. rxn03282, EC 1.1.1.1
   NAD + 5beta-Cholestane-3alpha,7alpha,26-triol <-> H+ + NADH + 3alpha,7alpha-Dihydroxy-5beta-cholestan-26-al  (cytosol)
   Genes: 42197.4.peg.6911 or 42197.4.peg.5192 or 42197.4.peg.3449 or 42197.4.peg.4050 or 42197.4.peg.3249 or 42197.4.peg.5205 or 42197.4.peg.5480 or 42197.4.peg.1222 or 42197.4.peg.1956

72. 1-hexadecanoyl-sn-glycerol 3-phosphate O-acyltransferase (n-C16:0), EC 2.3.1.51
   H+ + 1-hexadecanoyl-sn-glycerol 3-phosphate + Palmitoyl-ACP -> ACP + 1,2-dihexadecanoyl-sn-glycerol 3-phosphate  (cytosol)
   Genes: 42197.4.peg.1362 or 42197.4.peg.5899 or 42197.4.peg.6047 or 42197.4.peg.6149 or 42197.4.peg.6098 or 42197.4.peg.5209 or 42197.4.peg.1387 or 42197.4.peg.1617

73. CDP-diacylglycerol synthetase (n-C16:0), EC 2.7.7.41
   CTP + 1,2-dihexadecanoyl-sn-glycerol 3-phosphate <-> PPi + H+ + CDP-1,2-dihexadecanoylglycerol  (cytosol)
   Genes: 42197.4.peg.6003

74. Phosphatidylserine syntase (n-C16:0), EC 2.7.8.8
   L-Serine + CDP-1,2-dihexadecanoylglycerol -> 2 H+ + CMP + phosphatidylserine dihexadecanoyl  (cytosol)
   Genes: 42197.4.peg.419

75. Phosphatidylserine decarboxylase (n-C16:0), EC 4.1.1.65
   2 H+ + phosphatidylserine dihexadecanoyl <-> CO2 + phosphatidylethanolamine dihexadecanoyl  (cytosol)
   Genes: 42197.4.peg.420

76. isotetradecanoyl-1-acylglycerol-3-phosphate O-acyltransferase, EC 2.3.1.51
   fa1coa + 1-isotetradecanoyl-sn-glycerol 3-phosphate -> H+ + CoA + 1,2-diisotetradecanoyl-sn-glycerol 3-phosphate  (cytosol)
   Genes: 42197.4.peg.6098 or 42197.4.peg.1387 or 42197.4.peg.5209 or 42197.4.peg.1617 or 42197.4.peg.1362 or 42197.4.peg.5899 or 42197.4.peg.6149 or 42197.4.peg.6047

77. isotetradecanoyl-phosphatidate cytidylyltransferase, EC 2.7.7.41
   CTP + 1,2-diisotetradecanoyl-sn-glycerol 3-phosphate <-> PPi + H+ + CDP-1,2-diisotetradecanoylglycerol  (cytosol)
   Genes: 42197.4.peg.6003

78. isotetradecanoyl-CDPdiacylglycerol-serine O-phosphatidyltransferase, EC 2.7.8.8
   L-Serine + CDP-1,2-diisotetradecanoylglycerol -> 2 H+ + CMP + Diisotetradecanoylphosphatidylserine  (cytosol)
   Genes: 42197.4.peg.419

79. isotetradecanoyl-phosphatidylserine decarboxylase, EC 4.1.1.65
   2 H+ + Diisotetradecanoylphosphatidylserine <-> CO2 + Diisotetradecanoylphosphatidylethanolamine  (cytosol)
   Genes: 42197.4.peg.420

80. Lysophospholipase L1 (2-acylglycerophosphotidate, n-C14:1) (periplasm), EC 3.1.1.5
   H2O + 1-tetradec-7-enoyl-sn-glycerol 3-phosphate -> 2 H+ + Glycerol-3-phosphate + tetradecenoate  (cytosol)
   Genes: 42197.4.peg.5968 or 42197.4.peg.535

81. aldehyde dehydrogenase (aminoacetaldehyde, NAD)
   H2O + NAD + Aminoacetaldehyde -> 2 H+ + NADH + Glycine  (cytosol)
   Genes: 42197.4.peg.3715 or 42197.4.peg.2879 or 42197.4.peg.6632 or 42197.4.peg.1081 or 42197.4.peg.6216 or 42197.4.peg.4871

82. Secondary_alcohol:NAD+ oxidoreductase, EC 1.1.1.1
   NAD + Secondary alcohol <-> H+ + NADH + Ketone  (cytosol)
   Genes: 42197.4.peg.1956 or 42197.4.peg.1222 or 42197.4.peg.3449 or 42197.4.peg.5192 or 42197.4.peg.6911 or 42197.4.peg.5205 or 42197.4.peg.5480 or 42197.4.peg.3249 or 42197.4.peg.4050

83. aldehyde dehydrogenase (glyoxylate, NAD)
   H2O + NAD + Glyoxalate <-> 2 H+ + NADH + Oxalate  (cytosol)
   Genes: 42197.4.peg.6632 or 42197.4.peg.6216 or 42197.4.peg.1081 or 42197.4.peg.4871 or 42197.4.peg.3715 or 42197.4.peg.2879

84. 1-tetradec-7-enoyl-sn-glycerol 3-phosphate O-acyltransferase (n-C14:1), EC 2.3.1.51
   H+ + 1-tetradec-7-enoyl-sn-glycerol 3-phosphate + Tetradecenoyl-ACP -> ACP + 1,2-ditetradec-7-enoyl-sn-glycerol 3-phosphate  (cytosol)
   Genes: 42197.4.peg.1362 or 42197.4.peg.5899 or 42197.4.peg.6047 or 42197.4.peg.6149 or 42197.4.peg.6098 or 42197.4.peg.5209 or 42197.4.peg.1387 or 42197.4.peg.1617

85. CDP-diacylglycerol synthetase (n-C14:1), EC 2.7.7.41
   CTP + 1,2-ditetradec-7-enoyl-sn-glycerol 3-phosphate <-> PPi + H+ + CDP-1,2-ditetradec-7-enoylglycerol  (cytosol)
   Genes: 42197.4.peg.6003

86. Phosphatidylserine syntase (n-C14:1), EC 2.7.8.8
   L-Serine + CDP-1,2-ditetradec-7-enoylglycerol -> 2 H+ + CMP + phosphatidylserine ditetradec-7-enoyl  (cytosol)
   Genes: 42197.4.peg.419

87. Phosphatidylserine decarboxylase (n-C14:1), EC 4.1.1.65
   2 H+ + phosphatidylserine ditetradec-7-enoyl <-> CO2 + phosphatidylethanolamine ditetradec-7-enoyl  (cytosol)
   Genes: 42197.4.peg.420

88. Lysophospholipase L2 (2-acylglycerophosphoglycerol, n-C14:1), EC 3.1.1.5
   H2O + 2-Acyl-sn-glycero-3-phosphoglycerol tetradec-7-enoyl -> H+ + Glycerophosphoglycerol + tetradecenoate  (cytosol)
   Genes: 42197.4.peg.535 or 42197.4.peg.5968

89. anteisoheptadecanoyl-1-acylglycerol-3-phosphate O-acyltransferase, EC 2.3.1.51
   fa12coa + 1-anteisoheptadecanoyl-sn-glycerol 3-phosphate -> H+ + CoA + 1,2-dianteisoheptadecanoyl-sn-glycerol 3-phosphate  (cytosol)
   Genes: 42197.4.peg.5899 or 42197.4.peg.6149 or 42197.4.peg.6047 or 42197.4.peg.1362 or 42197.4.peg.1387 or 42197.4.peg.5209 or 42197.4.peg.1617 or 42197.4.peg.6098

90. anteisoheptadecanoyl-phosphatidate cytidylyltransferase, EC 2.7.7.41
   CTP + 1,2-dianteisoheptadecanoyl-sn-glycerol 3-phosphate <-> PPi + H+ + CDP-1,2-dianteisoheptadecanoylglycerol  (cytosol)
   Genes: 42197.4.peg.6003

91. anteisoheptadecanoyl-CDPdiacylglycerol-serine O-phosphatidyltransferase, EC 2.7.8.8
   L-Serine + CDP-1,2-dianteisoheptadecanoylglycerol -> 2 H+ + CMP + Dianteisoheptadecanoylphosphatidylserine  (cytosol)
   Genes: 42197.4.peg.419

92. anteisoheptadecanoyl-phosphatidylserine decarboxylase, EC 4.1.1.65
   2 H+ + Dianteisoheptadecanoylphosphatidylserine <-> CO2 + Dianteisoheptadecanoylphosphatidylethanolamine  (cytosol)
   Genes: 42197.4.peg.420

93. 1-octadec-7-enoyl-sn-glycerol 3-phosphate O-acyltransferase (n-C18:1), EC 2.3.1.51
   H+ + 1-octadec-11-enoyl-sn-glycerol 3-phosphate + Octadecenoyl-ACP -> ACP + 1,2-dioctadec-11-enoyl-sn-glycerol 3-phosphate  (cytosol)
   Genes: 42197.4.peg.1362 or 42197.4.peg.5899 or 42197.4.peg.6149 or 42197.4.peg.6047 or 42197.4.peg.6098 or 42197.4.peg.1387 or 42197.4.peg.5209 or 42197.4.peg.1617

94. CDP-diacylglycerol synthetase (n-C18:1), EC 2.7.7.41
   CTP + 1,2-dioctadec-11-enoyl-sn-glycerol 3-phosphate <-> PPi + H+ + CDP-1,2-dioctadec-11-enoylglycerol  (cytosol)
   Genes: 42197.4.peg.6003

95. Phosphatidylserine syntase (n-C18:1), EC 2.7.8.8
   L-Serine + CDP-1,2-dioctadec-11-enoylglycerol -> 2 H+ + CMP + phosphatidylserine dioctadec-11-enoyl  (cytosol)
   Genes: 42197.4.peg.419

96. Phosphatidylserine decarboxylase (n-C18:1), EC 4.1.1.65
   2 H+ + phosphatidylserine dioctadec-11-enoyl <-> CO2 + phosphatidylethanolamine dioctadec-11-enoyl  (cytosol)
   Genes: 42197.4.peg.420

97. ATP:erythritol 4-phosphotransferase, EC 2.7.1.27
   ATP + Phycite <-> ADP + D-Erythritol 4-phosphate  (cytosol)
   Genes: 42197.4.peg.6507

98. isohexadecanoyl-1-acylglycerol-3-phosphate O-acyltransferase, EC 2.3.1.51
   fa6coa + 1-isohexadecanoyl-sn-glycerol 3-phosphate -> H+ + CoA + 1,2-diisohexadecanoyl-sn-glycerol 3-phosphate  (cytosol)
   Genes: 42197.4.peg.6098 or 42197.4.peg.1617 or 42197.4.peg.1387 or 42197.4.peg.5209 or 42197.4.peg.1362 or 42197.4.peg.6149 or 42197.4.peg.6047 or 42197.4.peg.5899

99. isohexadecanoyl-phosphatidate cytidylyltransferase, EC 2.7.7.41
   CTP + 1,2-diisohexadecanoyl-sn-glycerol 3-phosphate <-> PPi + H+ + CDP-1,2-diisohexadecanoylglycerol  (cytosol)
   Genes: 42197.4.peg.6003

100. isohexadecanoyl-CDPdiacylglycerol-serine O-phosphatidyltransferase, EC 2.7.8.8
   L-Serine + CDP-1,2-diisohexadecanoylglycerol -> 2 H+ + CMP + Diisohexadecanoylphosphatidylserine  (cytosol)
   Genes: 42197.4.peg.419

101. isohexadecanoyl-phosphatidylserine decarboxylase, EC 4.1.1.65
   2 H+ + Diisohexadecanoylphosphatidylserine <-> CO2 + Diisohexadecanoylphosphatidylethanolamine  (cytosol)
   Genes: 42197.4.peg.420

102. Lysophospholipase L2 (2-acylglycerophosphoethanolamine, n-C14:1), EC 3.1.1.5
   H2O + 2-Acyl-sn-glycero-3-phosphoethanolamine tetradec-7-enoyl -> H+ + Glycerophosphoethanolamine + tetradecenoate  (cytosol)
   Genes: 42197.4.peg.535 or 42197.4.peg.5968

103. 1-octadecanoyl-sn-glycerol 3-phosphate O-acyltransferase (n-C18:0), EC 2.3.1.51
   2 H+ + 1-octadecanoyl-sn-glycerol 3-phosphate + Octadecanoyl-ACP -> ACP + 1,2-dioctadecanoyl-sn-glycerol 3-phosphate  (cytosol)
   Genes: 42197.4.peg.1387 or 42197.4.peg.5209 or 42197.4.peg.1617 or 42197.4.peg.6098 or 42197.4.peg.5899 or 42197.4.peg.6149 or 42197.4.peg.6047 or 42197.4.peg.1362

104. 1-hexadec-7-enoyl-sn-glycerol 3-phosphate O-acyltransferase (n-C16:1), EC 2.3.1.51
   H+ + Hexadecenoyl-ACP + 1-hexadec-9-enoyl-sn-glycerol 3-phosphate -> ACP + 1,2-dihexadec-9-enoyl-sn-glycerol 3-phosphate  (cytosol)
   Genes: 42197.4.peg.1362 or 42197.4.peg.5899 or 42197.4.peg.6047 or 42197.4.peg.6149 or 42197.4.peg.6098 or 42197.4.peg.5209 or 42197.4.peg.1387 or 42197.4.peg.1617

105. CDP-diacylglycerol synthetase (n-C16:1), EC 2.7.7.41
   CTP + 1,2-dihexadec-9-enoyl-sn-glycerol 3-phosphate <-> PPi + H+ + CDP-1,2-dihexadec-9-enoylglycerol  (cytosol)
   Genes: 42197.4.peg.6003

106. Phosphatidylserine syntase (n-C16:1), EC 2.7.8.8
   L-Serine + CDP-1,2-dihexadec-9-enoylglycerol -> 2 H+ + CMP + phosphatidylserine dihexadec-9-enoyl  (cytosol)
   Genes: 42197.4.peg.419

107. Phosphatidylserine decarboxylase (n-C16:1), EC 4.1.1.65
   2 H+ + phosphatidylserine dihexadec-9-enoyl <-> CO2 + phosphatidylethanolamine dihexadec-9enoyl  (cytosol)
   Genes: 42197.4.peg.420

108. anteisopentadecanoyl-1-acylglycerol-3-phosphate O-acyltransferase, EC 2.3.1.51
   fa4coa + 1-anteisopentadecanoyl-sn-glycerol 3-phosphate -> H+ + CoA + 1,2-dianteisopentadecanoyl-sn-glycerol 3-phosphate  (cytosol)
   Genes: 42197.4.peg.5209 or 42197.4.peg.1387 or 42197.4.peg.1617 or 42197.4.peg.6098 or 42197.4.peg.5899 or 42197.4.peg.6047 or 42197.4.peg.6149 or 42197.4.peg.1362

109. anteisopentadecanoyl-phosphatidate cytidylyltransferase, EC 2.7.7.41
   CTP + 1,2-dianteisopentadecanoyl-sn-glycerol 3-phosphate <-> PPi + H+ + CDP-1,2-dianteisopentadecanoylglycerol  (cytosol)
   Genes: 42197.4.peg.6003

110. anteisopentadecanoyl-CDPdiacylglycerol-serine O-phosphatidyltransferase, EC 2.7.8.8
   L-Serine + CDP-1,2-dianteisopentadecanoylglycerol -> 2 H+ + CMP + Dianteisopentadecanoylphosphatidylserine  (cytosol)
   Genes: 42197.4.peg.419

111. anteisopentadecanoyl-phosphatidylserine decarboxylase, EC 4.1.1.65
   2 H+ + Dianteisopentadecanoylphosphatidylserine <-> CO2 + Dianteisopentadecanoylphosphatidylethanolamine  (cytosol)
   Genes: 42197.4.peg.420

112. Lysophospholipase L1 (2-acylglycerophosphoethanolamine, n-C18:0) (periplasm), EC 3.1.1.5
   H+ + H2O + L-2-Lysophosphatidylethanolamine -> Glycerophosphoethanolamine + ocdca  (cytosol)
   Genes: 42197.4.peg.5968 or 42197.4.peg.535

113. isopentadecanoyl-1-acylglycerol-3-phosphate O-acyltransferase, EC 2.3.1.51
   fa3coa + 1-isopentadecanoyl-sn-glycerol 3-phosphate -> H+ + CoA + 1,2-diisopentadecanoyl-sn-glycerol 3-phosphate  (cytosol)
   Genes: 42197.4.peg.1362 or 42197.4.peg.5899 or 42197.4.peg.6149 or 42197.4.peg.6047 or 42197.4.peg.6098 or 42197.4.peg.1387 or 42197.4.peg.5209 or 42197.4.peg.1617

114. isopentadecanoyl-phosphatidate cytidylyltransferase, EC 2.7.7.41
   CTP + 1,2-diisopentadecanoyl-sn-glycerol 3-phosphate <-> PPi + H+ + CDP-1,2-diisopentadecanoylglycerol  (cytosol)
   Genes: 42197.4.peg.6003

115. isopentadecanoyl-CDPdiacylglycerol-serine O-phosphatidyltransferase, EC 2.7.8.8
   L-Serine + CDP-1,2-diisopentadecanoylglycerol -> 2 H+ + CMP + Diisopentadecanoylphosphatidylserine  (cytosol)
   Genes: 42197.4.peg.419

116. isopentadecanoyl-phosphatidylserine decarboxylase, EC 4.1.1.65
   2 H+ + Diisopentadecanoylphosphatidylserine <-> CO2 + Diisopentadecanoylphosphatidylethanolamine  (cytosol)
   Genes: 42197.4.peg.420

117. Glycerol:NAD+ oxidoreductase, EC 1.1.1.-, 1.1.1.1, 1.1.1.21
   NAD + Glycerol <-> H+ + NADH + D-Glyceraldehyde  (cytosol)
   Genes: 42197.4.peg.6911 or 42197.4.peg.5192 or 42197.4.peg.3449 or 42197.4.peg.4050 or 42197.4.peg.3249 or 42197.4.peg.5480 or 42197.4.peg.5205 or 42197.4.peg.1222 or 42197.4.peg.1956

118. D-Glyceraldehyde:NAD+ oxidoreductase, EC 1.2.1.3
   H2O + NAD + D-Glyceraldehyde -> 2 H+ + NADH + Glycerate  (cytosol)
   Genes: 42197.4.peg.6632 or 42197.4.peg.1081 or 42197.4.peg.6216 or 42197.4.peg.4871 or 42197.4.peg.3715 or 42197.4.peg.2879

119. Lysophospholipase L2 (2-acylglycerophosphotidate, n-C14:1), EC 3.1.1.5
   H2O + 2-tetradec-7-enoyl-sn-glycerol 3-phosphate -> 2 H+ + Glycerol-3-phosphate + tetradecenoate  (cytosol)
   Genes: 42197.4.peg.535 or 42197.4.peg.5968

120. myristoyl-1-acylglycerol-3-phosphate O-acyltransferase, EC 2.3.1.51
   H+ + Myristoyl-CoA + 1-tetradecanoyl-sn-glycerol 3-phosphate -> CoA + 1,2-ditetradecanoyl-sn-glycerol 3-phosphate  (cytosol)
   Genes: 42197.4.peg.5209 or 42197.4.peg.1387 or 42197.4.peg.1617 or 42197.4.peg.6098 or 42197.4.peg.5899 or 42197.4.peg.6047 or 42197.4.peg.6149 or 42197.4.peg.1362

121. palmitoyl-1-acylglycerol-3-phosphate O-acyltransferase, EC 2.3.1.51
   1-hexadecanoyl-sn-glycerol 3-phosphate + Palmitoyl-CoA -> CoA + 1,2-dihexadecanoyl-sn-glycerol 3-phosphate  (cytosol)
   Genes: 42197.4.peg.6047 or 42197.4.peg.6149 or 42197.4.peg.5899 or 42197.4.peg.1362 or 42197.4.peg.1617 or 42197.4.peg.5209 or 42197.4.peg.1387 or 42197.4.peg.6098

Genes: 42197.4.peg.419, 42197.4.peg.5968, 42197.4.peg.535, 42197.4.peg.2173, 42197.4.peg.5543, 42197.4.peg.1362, 42197.4.peg.5899, 42197.4.peg.6149, 42197.4.peg.6047, 42197.4.peg.6098, 42197.4.peg.1387, 42197.4.peg.5209, 42197.4.peg.1617, 42197.4.peg.6003, 42197.4.peg.420, 42197.4.peg.6509, 42197.4.peg.6911, 42197.4.peg.5192, 42197.4.peg.3449, 42197.4.peg.4050, 42197.4.peg.3249, 42197.4.peg.5205, 42197.4.peg.5480, 42197.4.peg.1222, 42197.4.peg.1956, 42197.4.peg.3715, 42197.4.peg.2879, 42197.4.peg.6632, 42197.4.peg.1081, 42197.4.peg.6216, 42197.4.peg.4871, 42197.4.peg.6507